Pyridoxal phosphate biosynthesis in Picrophilus oshimae DSM 9789 DSM 9790

Genome GCF_000008265.1 (Thermoplasmatota); 3 of 8 orthologous groups present.

- PdxB, 4-phosphoerythronate dehydrogenase (COG1052; EC 1.1.1.290): PTO_RS05860 (WP_011177917.1, 297 aa), PTO_RS07500 (WP_011178239.1, 310 aa)
- SNZ1, Pyridoxal 5'-phosphate synthase subunit PdxS (COG0214; EC 4.3.3.6): PTO_RS01465 (WP_237698762.1, 332 aa)
- SNZ2, Pyridoxal 5'-phosphate synthase subunit PdxT (glutamine amidotransferase) (COG0311; EC 4.3.3.6): PTO_RS02660 (WP_011177305.1, 189 aa)
Not found in this genome: dxs (COG1154), pdxA (COG1995), pdxJ (COG0854), pdxK (COG2240), pdxH (COG0259)
